# Serpinb7
Organism: Mus musculus (translated from human by orthology)
Identifier: Q9D695
Protein name: Serpin B7

Regulation collected from pathway and interaction resources:
- Ar (Androgen receptor) regulates transcription of Serpinb7 [HTRIdb; PMID 20610535]